# Glycerophospholipid metabolism - Saccharolobus sp. A20
KEGG pathway sula00564
Organism: Saccharolobus sp. A20 (Prokaryotes > Archaea > Thermoproteota > Saccharolobus)
Projected from a reference pathway through KEGG orthologs, so not all of it need apply to this organism.
Class: Metabolism > Lipid metabolism

[Reactions]
- Glycerone phosphate => sn-Glycerol 1-phosphate. sn-Glycerol 1-phosphate + NAD+ <=> Glycerone phosphate + NADH + H+ (R05679, EC 1.1.1.261). Catalysed by glycerol-1-phosphate dehydrogenase [NAD(P)+]: BFU36_12845.
- sn-Glycerol 1-phosphate => 3-(O-Geranylgeranyl)-sn-glycerol 1-phosphate. Geranylgeranyl diphosphate + sn-Glycerol 1-phosphate <=> Diphosphate + 3-(O-Geranylgeranyl)-sn-glycerol 1-phosphate (R04158, EC 2.5.1.41). Catalysed by phosphoglycerol geranylgeranyltransferase: BFU36_04740.
- 3-(O-Geranylgeranyl)-sn-glycerol 1-phosphate => 2,3-Bis-(O-geranylgeranyl)-sn-glycerol 1-phosphate. Geranylgeranyl diphosphate + 3-(O-Geranylgeranyl)-sn-glycerol 1-phosphate <=> Diphosphate + 2,3-Bis-(O-geranylgeranyl)-sn-glycerol 1-phosphate (R04520, EC 2.5.1.42). Catalysed by geranylgeranylglycerol-phosphate geranylgeranyltransferase: BFU36_03105.
- 2,3-Bis-(O-geranylgeranyl)-sn-glycerol 1-phosphate => CDP-2,3-bis-(O-geranylgeranyl)-sn-glycerol. CTP + 2,3-Bis-(O-geranylgeranyl)-sn-glycerol 1-phosphate <=> Diphosphate + CDP-2,3-bis-(O-geranylgeranyl)-sn-glycerol (R08966, EC 2.7.7.67). Catalysed by CDP-2,3-bis-(O-geranylgeranyl)-sn-glycerol synthase: BFU36_02225.
- Glycerone phosphate => sn-Glycerol 1-phosphate. sn-Glycerol 1-phosphate + NADP+ <=> Glycerone phosphate + NADPH + H+ (R05680, EC 1.1.1.261). Catalysed by glycerol-1-phosphate dehydrogenase [NAD(P)+]: BFU36_12845.
- sn-Glycerol 3-phosphate <=> Glycerone phosphate. sn-Glycerol 3-phosphate + FAD <=> Glycerone phosphate + FADH2 (R00848, EC 1.1.5.3). Catalysed by glycerol-3-phosphate dehydrogenase: BFU36_06550; glycerol-3-phosphate dehydrogenase subunit C: BFU36_09125.
